Protein sumoylation in Hanseniaspora opuntiae

Class: Protein modification. Proteins placed by automatic annotation (unreviewed entries).

Other members. Genes: AWRI3578_g3962 (A0A1E5R336), AWRI3578_g3934 (A0A1E5R3B9)
